EMBL GEMs Pontibacter actiniarum DSM 19842: Alanine and Aspartate Metabolism
Organism: Pontibacter actiniarum DSM 19842
7 reactions and 10 genes.
The model file names no subsystems; reactions are grouped by the subsystem or pathway that their identifiers have in BiGG, VMH, KEGG or MetaCyc, so a group may be only a fragment of its pathway.

reaction | equation | compartment | EC | gene rule | PMID
Alanine racemase | L-Alanine <-> D-Alanine | cytosol | 5.1.1.1 | WP_025605180.1 or WP_025608281.1 | -
L-alanine transaminase | 2-Oxoglutarate + L-Alanine <-> L-Glutamate + Pyruvate | cytosol | 2.6.1.2 | WP_025605494.1 | -
Aspartate transaminase | 2-Oxoglutarate + L-Aspartate <-> L-Glutamate + Oxaloacetate | cytosol | 2.6.1.1 | WP_025603982.1 or WP_025604058.1 or WP_025605494.1 or WP_025608377.1 | -
L-asparaginase | L-Asparagine + H2O -> L-Aspartate + Ammonium | periplasm | 3.5.1.38 | WP_025604779.1 | -
L-asparaginase | L-Asparagine + H2O -> L-Aspartate + Ammonium | cytosol | 3.5.1.38 | WP_025604779.1 or WP_025609258.1 | -
Asparagine synthase (glutamine-hydrolysing) | L-Aspartate + ATP + L-Glutamine + H2O -> AMP + L-Asparagine + L-Glutamate + H+ + Diphosphate | cytosol | 6.3.5.4 | WP_025607579.1 | -
L-aspartase | L-Aspartate -> Fumarate + Ammonium | cytosol | 4.3.1.1 | WP_025608880.1 | -

Genes: WP_025605180.1, WP_025608281.1, WP_025605494.1, WP_025604779.1, WP_025609258.1, WP_025607579.1, WP_025608880.1, WP_025603982.1, WP_025604058.1, WP_025608377.1